Organism: Segatella maculosa OT 289. Proteins placed by automatic annotation (unreviewed entries).

Sub-pathway: 3-deoxy-D-manno-octulosonate from D-ribulose 5-phosphate
Step 2 of 3: 3-deoxy-8-phosphooctulonate synthase (EC 2.5.1.55). Genes: HMPREF9944_01223 (H1HM29)
  D-arabinose 5-phosphate + phosphoenolpyruvate + H2O = 3-deoxy-alpha-D-manno-2-octulosonate-8-phosphate + phosphate [RHEA:14053]

Pathway: 3-deoxy-D-manno-octulosonate biosynthesis (carbohydrate biosynthesis) in Segatella maculosa OT 289.
